# infantile parkinsonism-dystonia 2

Organism: Mus musculus
Source: Rat Genome Database disease ontology annotations
Evidence codes: ISO sequence orthology

A movement disease characterized by parkinsonism, dystonia, poor fine motor skills, and autonomic dysfunction including abnormal sweating, cold extremities, and poor sleep that has material basis in homozygous mutation in the SLC18A2 gene on chromosome 10q25.3.

Genes annotated directly (2):
- Gata1 (GATA binding protein 1): ISO from ClinVar PMID:25741868
- Slc18a2 (solute carrier family 18 (vesicular monoamine), member 2): ISO from OMIM; ISO from ClinVar PMID:23363473

Identifier: DOID:0070490
Synonyms: brain dopamine-serotonin vesicular transport disease; brain monoamine vesicular transport disease; PKDYS2; SLC18A2-RELATED CONDITION
Parent terms: is a autosomal recessive disease; is a dopamine transporter deficiency syndrome
